Organism: Acholeplasma hippikon. Proteins placed by automatic annotation (unreviewed entries).

Sub-pathway: phenylpyruvate from prephenate
Step 1 of 1: prephenate dehydratase (EC 4.2.1.51). Genes: pheA (NCTC10172_00313, A0A449BIL5)
  prephenate + H(+) = 3-phenylpyruvate + CO2 + H2O [RHEA:21648]

Pathway: L-phenylalanine biosynthesis (amino-acid biosynthesis) in Acholeplasma hippikon.
